Nicotinate and nicotinamide metabolism in unclassified Clostridiales 5 (metagenomic species pangenome msp_0912)
Subsystem of Gut microbiome atlas model msp_0912, a genome-scale metabolic model of unclassified Clostridiales 5 (metagenomic species pangenome msp_0912). It holds 14 reactions.
The model file names no subsystems; reactions are grouped by the subsystem or pathway that their identifiers have in BiGG, VMH, KEGG or MetaCyc, so a group may be only a fragment of its pathway.

reaction | equation | compartment | EC | gene rule | PMID
ATP:NAD+ 2'-phosphotransferase | ATP + NAD => NADP + ADP | cytosol | 2.7.1.23 | - | -
ATP:nicotinamide-nucleotide adenylyltransferase | ATP + Nicotinamide ribonucleotide <=> NAD + PPi | cytosol | 2.7.7.1, 2.7.7.18 | - | -
L-aspartate oxidase | O2 + L-Aspartate => H2O2 + H+ + Iminoaspartate | cytosol | 1.4.3.16 | - | -
2,3-Dimethylmalate pyruvate-lyase | 2,3-Dimethylmalate => Pyruvate + Propionate | cytosol | 4.1.3.32 | - | -
Nicotinamide-D-ribonucleotide amidohydrolase | H2O + Nicotinamide ribonucleotide => NH3 + Nicotinate ribonucleotide | cytosol | 3.5.1.42 | - | -
Nicotinate D-ribonucleotide:pyrophosphate phosphoribosyltransferase | PPi + Nicotinate ribonucleotide <=> H+ + PRPP + Niacin | cytosol | 2.4.2.11 | - | -
Nicotinate D-ribonucleoside:orthophosphate ribosyltransferase | Phosphate + Nicotinate D-ribonucleoside <=> Niacin + Ribose 1-phosphate | cytosol | 2.4.2.1 | - | -
N-Ribosylnicotinamide:orthophosphate ribosyltransferase | Phosphate + N-Ribosylnicotinamide <=> Nicotinamide + Ribose 1-phosphate | cytosol | 2.4.2.1 | - | -
Nicotinamide amidohydrolase | H2O + Nicotinamide => NH3 + Niacin | cytosol | 3.5.1.19 | - | -
ATP:nicotinamide-nucleotide adenylyltransferase | ATP + Nicotinate ribonucleotide <=> PPi + Deamido-NAD | cytosol | 2.7.7.1, 2.7.7.18 | - | -
Deamido-NAD+:L-glutamine amido-ligase (AMP-forming) | H2O + ATP + L-Glutamine + Deamido-NAD => NAD + PPi + AMP + L-Glutamate | cytosol | 6.3.5.1 | - | -
Nicotinate D-ribonucleotide phosphohydrolase | H2O + Nicotinate ribonucleotide => Phosphate + H+ + Nicotinate D-ribonucleoside | cytosol | 3.1.3.5 | - | -
Nicotinamide ribonucleotide phosphohydrolase | H2O + Nicotinamide ribonucleotide => Phosphate + H+ + N-Ribosylnicotinamide | cytosol | 3.1.3.5 | - | -
Pyrazinamidase | H2O + Maleamate => NH3 + Maleate | cytosol | 3.5.1.- | - | -